# Homologous recombination - Corallococcus coralloides
KEGG pathway ccx03440
Organism: Corallococcus coralloides (Prokaryotes > Bacteria > Myxococcota > Corallococcus)
Projected from a reference pathway through KEGG orthologs, so not all of it need apply to this organism.
Class: Genetic Information Processing > Replication and repair

Homologous recombination (HR) is essential for the accurate repair of DNA double-strand breaks (DSBs), potentially lethal lesions. HR takes place in the late S-G2 phase of the cell cycle and involves the generation of a single-stranded region of DNA, followed by strand invasion, formation of a Holliday junction, DNA synthesis using the intact strand as a template, branch migration and resolution. It is investigated that RecA/Rad51 family proteins play a central role. The breast cancer susceptibility protein Brca2 and the RecQ helicase BLM (Bloom syndrome mutated) are tumor suppressors that maintain genome integrity, at least in part, through HR.

Genes:
* recJ (COCOR_02709): single-stranded-DNA-specific exonuclease RecJ [K07462; EC 3.1.-.-]
* COCOR_04456: hypothetical protein [K07462; EC 3.1.-.-]
* ssb (COCOR_01012): single-strand binding protein [K03111]
* recF (COCOR_07796): DNA replication and repair protein RecF [K03629]
* recO (COCOR_04957): DNA repair protein RecO [K03584]
* recR (COCOR_01954): recombination protein RecR [K06187]
* recA (COCOR_01278): RecA protein [K03553]
* recA1 (COCOR_01343): recA protein [K03553]
* recA2 (COCOR_03936): putative RecA protein [K03553]
* polA (COCOR_04943): DNA polymerase I [K02335; EC 2.7.7.7]
* ruvA (COCOR_02481): Holliday junction DNA helicase RuvA [K03550]
* ruvB (COCOR_02484): Holliday junction DNA helicase RuvB [K03551; EC 5.6.2.4]
* ruvC (COCOR_02480): crossover junction endodeoxyribonuclease RuvC [K01159; EC 3.1.21.10]
* recG1 (COCOR_00065): ATP-dependent DNA helicase [K03655; EC 5.6.2.4]
* recG (COCOR_04693): ATP-dependent DNA helicase [K03655; EC 5.6.2.4]
* dnaE1 (COCOR_06344): DNA polymerase III subunit alpha [K02337; EC 2.7.7.7]
* dnaN (COCOR_07804): DNA polymerase III subunit beta [K02338; EC 2.7.7.7]
* dnaX (COCOR_01957): DNA polymerase III subunits gamma and tau [K02343; EC 2.7.7.7]
* holA (COCOR_05262): DNA polymerase III subunit delta [K02340; EC 2.7.7.7]
* holB (COCOR_05263): DNA polymerase III subunit delta [K02341; EC 2.7.7.7]
* priA (COCOR_01330): primosomal protein N [K04066; EC 5.6.2.4]
